# Glycerophospholipid metabolism - Brevibacillus choshinensis
KEGG pathway bchs00564
Organism: Brevibacillus choshinensis (Prokaryotes > Bacteria > Bacilli > Brevibacillus)
Genes are placed on KEGG's reference pathway by orthology. The organism may not use every step.
Only part of this genome's gene assignments is listed here.
Class: Metabolism > Lipid metabolism

Phosphatidylethanolamine (PE) biosynthesis, PA => PS => PE (module M00093, complete in this genome):
(1) Phosphatidate => CDP-diacylglycerol. CTP + Phosphatidate <=> Diphosphate + CDP-diacylglycerol (R01799, EC 2.7.7.41). Catalysed by phosphatidate cytidylyltransferase: JNE38_17745.
(2) CDP-diacylglycerol => Phosphatidylserine. CDP-diacylglycerol + L-Serine <=> CMP + Phosphatidylserine (R01800, EC 2.7.8.8). Catalysed by CDP-diacylglycerol---serine O-phosphatidyltransferase: pssA (JNE38_01275).
(3) Phosphatidylserine => Phosphatidylethanolamine. Phosphatidylserine <=> Phosphatidylethanolamine + CO2 (R02055, EC 4.1.1.65). Catalysed by phosphatidylserine decarboxylase: psd (JNE38_03630).

Further reactions:
* 1,2-Diacyl-sn-glycerol => Phosphatidate. ATP + 1,2-Diacyl-sn-glycerol <=> ADP + Phosphatidate (R02240, EC 2.7.1.107). Catalysed by diacylglycerol kinase (ATP): JNE38_03690, JNE38_30415.
* sn-Glycero-3-phosphocholine => sn-Glycerol 3-phosphate + Choline. sn-Glycero-3-phosphocholine + H2O <=> Choline + sn-Glycerol 3-phosphate (R01030, EC 3.1.4.46). Catalysed by glycerophosphoryl diester phosphodiesterase: JNE38_03585, JNE38_11015, JNE38_15840, JNE38_25505, JNE38_29260.
* sn-Glycerol 3-phosphate <=> Glycerone phosphate. sn-Glycerol 3-phosphate + NAD+ <=> Glycerone phosphate + NADH + H+ (R00842, EC 1.1.1.94). Catalysed by glycerol-3-phosphate dehydrogenase (NAD(P)+): JNE38_12670.
* 1-Acyl-sn-glycerol 3-phosphate => Phosphatidate. Phosphatidate + CoA <=> 1-Acyl-sn-glycerol 3-phosphate + Acyl-CoA (R02241, EC 2.3.1.51). Catalysed by 1-acyl-sn-glycerol-3-phosphate acyltransferase: JNE38_12630.
* sn-Glycerol 3-phosphate <=> Glycerone phosphate. sn-Glycerol 3-phosphate + NADP+ <=> Glycerone phosphate + NADPH + H+ (R00844, EC 1.1.1.94). Catalysed by glycerol-3-phosphate dehydrogenase (NAD(P)+): JNE38_12670.
* sn-Glycerol 3-phosphate <=> Glycerone phosphate. sn-Glycerol 3-phosphate + FAD <=> Glycerone phosphate + FADH2 (R00848, EC 1.1.5.3). Catalysed by glycerol-3-phosphate dehydrogenase: JNE38_04840, JNE38_15250.
* sn-Glycerol 3-phosphate => 1-Acyl-sn-glycerol 3-phosphate. Acyl phosphate + sn-Glycerol 3-phosphate <=> 1-Acyl-sn-glycerol 3-phosphate + Orthophosphate (R12241, EC 2.3.1.275). Catalysed by acyl phosphate:glycerol-3-phosphate acyltransferase: plsY (JNE38_12665).
* Ethanolamine <=> Acetaldehyde. Ethanolamine <=> Acetaldehyde + Ammonia (R00749, EC 4.3.1.7). Catalysed by ethanolamine ammonia-lyase large subunit: JNE38_13610, JNE38_29415; ethanolamine ammonia-lyase small subunit: eutC (JNE38_13615), eutC (JNE38_29410); ethanolamine utilization protein EutA: JNE38_29420.
* sn-Glycero-3-phosphoethanolamine => Ethanolamine + sn-Glycerol 3-phosphate. sn-Glycero-3-phosphoethanolamine + H2O <=> Ethanolamine + sn-Glycerol 3-phosphate (R01470, EC 3.1.4.46). Catalysed by glycerophosphoryl diester phosphodiesterase: JNE38_03585, JNE38_11015, JNE38_15840, JNE38_25505, JNE38_29260.
* 2-Acyl-sn-glycero-3-phosphoethanolamine => Phosphatidylethanolamine. Acyl-[acyl-carrier protein] + 2-Acyl-sn-glycero-3-phosphoethanolamine <=> Acyl-carrier protein + Phosphatidylethanolamine (R04864, EC 2.3.1.40). Catalysed by acyl-[acyl-carrier-protein]-phospholipid O-acyltransferase / long-chain-fatty-acid--[acyl-carrier-protein] ligase: JNE38_29750.
* CDP-diacylglycerol => Phosphatidylglycerophosphate. CDP-diacylglycerol + sn-Glycerol 3-phosphate <=> CMP + Phosphatidylglycerophosphate (R01801, EC 2.7.8.5). Catalysed by CDP-diacylglycerol---glycerol-3-phosphate 3-phosphatidyltransferase: pgsA (JNE38_17525).
* Phosphatidylglycerophosphate => Phosphatidylglycerol. Phosphatidylglycerophosphate + H2O <=> Phosphatidylglycerol + Orthophosphate (R02029, EC 3.1.3.27). Catalysed by phosphatidylglycerophosphatase: JNE38_10530.
* CDP-diacylglycerol + Phosphatidylglycerol => Cardiolipin. Phosphatidylglycerol + CDP-diacylglycerol <=> Cardiolipin + CMP (R02030, EC 2.7.8.41). Catalysed by cardiolipin synthase (CMP-forming): JNE38_28600.
* Phosphatidylglycerol => Cardiolipin. 2 Phosphatidylglycerol <=> Cardiolipin + Glycerol (R07390, EC 2.7.8.-). Catalysed by cardiolipin synthase A/B: cls (JNE38_29395).

Other genes on the map:
* JNE38_19770: lysophospholipase [K01048; EC 3.1.1.5]

Modules complete in this genome:
* Phosphatidylethanolamine (PE) biosynthesis, PA => PS => PE (M00093)
